Glycolysis / Gluconeogenesis in Planococcus rifietoensis M8
Subsystem of EMBL GEMs Planococcus rifietoensis M8, a genome-scale metabolic model of Planococcus rifietoensis M8. It holds 17 reactions and 27 genes.
The model file names no subsystems; reactions are grouped by the subsystem or pathway that their identifiers have in BiGG, VMH, KEGG or MetaCyc, so a group may be only a fragment of its pathway.

1. Alcohol dehydrogenase (ethanol, NADP), EC 1.1.1.1, 1.1.1.184, 1.1.1.2
   Ethanol + NADP+ <-> Acetaldehyde + H+ + NADPH  (cytosol)
   Genes: WP_058382862.1

2. Enolase, EC 4.2.1.11
   D-Glycerate 2-phosphate <-> H2O + Phosphoenolpyruvate  (cytosol)
   Genes: WP_058381241.1

3. Pyruvate kinase, EC 2.7.1.40
   ADP + H+ + Phosphoenolpyruvate -> ATP + Pyruvate  (cytosol)
   Genes: WP_058381085.1

4. Pyruvate dehydrogenase, EC 2.3.1.12
   CoA + NAD+ + Pyruvate -> Acetyl-CoA + CO2 + NADH  (cytosol)
   Genes: (WP_058383459.1 and WP_058383460.1 and WP_058383461.1) or (WP_058383458.1 and WP_058383459.1 and WP_058383460.1 and WP_058383461.1)

5. Glycine-cleavage complex, EC 1.8.1.4
   NAD+ + Dihydrolipolprotein -> H+ + NADH + Lipoylprotein  (cytosol)
   Genes: WP_058380829.1 or WP_058383461.1

6. Hexokinase (D-glucose:ATP), EC 2.7.1.2
   ATP + D-Glucose -> ADP + D-Glucose 6-phosphate + H+  (cytosol)
   Genes: WP_058381439.1 or WP_058381607.1

7. Glucose-6-phosphate isomerase, EC 5.3.1.9
   D-Glucose 6-phosphate <-> D-Fructose 6-phosphate  (cytosol)
   Genes: WP_058381433.1

8. Phosphofructokinase, EC 2.7.1.11
   ATP + D-Fructose 6-phosphate -> ADP + D-Fructose 1,6-bisphosphate + H+  (cytosol)
   Genes: WP_058381086.1

9. Fructose-bisphosphate aldolase, EC 4.1.2.13
   D-Fructose 1,6-bisphosphate <-> Dihydroxyacetone phosphate + Glyceraldehyde 3-phosphate  (cytosol)
   Genes: WP_058381488.1 or WP_058382946.1

10. Triose-phosphate isomerase, EC 5.3.1.1
   Dihydroxyacetone phosphate <-> Glyceraldehyde 3-phosphate  (cytosol)
   Genes: WP_058381243.1

11. Glyceraldehyde-3-phosphate dehydrogenase, EC 1.2.1.59
   Glyceraldehyde 3-phosphate + NAD+ + Phosphate <-> 3-Phospho-D-glyceroyl phosphate + H+ + NADH  (cytosol)
   Genes: WP_058381245.1

12. Glyceraldehyde-3-phosphate dehydrogenase (NAD(P)+) (phosphorylating), EC 1.2.1.59
   3-Phospho-D-glyceroyl phosphate + H+ + NADPH -> Glyceraldehyde 3-phosphate + NADP+ + Phosphate  (cytosol)
   Genes: WP_058381071.1

13. Fructose-bisphosphatase, EC 3.1.3.11
   D-Fructose 1,6-bisphosphate + H2O -> D-Fructose 6-phosphate + Phosphate  (cytosol)
   Genes: WP_058382949.1 or WP_058383756.1

14. Phosphoglycerate mutase, EC 5.4.2.12
   D-Glycerate 2-phosphate <-> 3-Phospho-D-glycerate  (cytosol)
   Genes: WP_058381447.1 or WP_058382547.1

15. Glycogen phosphorylase
   Glycogen + Phosphate -> D-Glucose 1-phosphate  (cytosol)
   Genes: WP_058381979.1

16. Glucose-1-phosphate adenylyltransferase, EC 2.7.7.27
   ATP + D-Glucose 1-phosphate + H+ -> ADPglucose + Diphosphate  (cytosol)
   Genes: WP_058381981.1 or WP_058383250.1 or WP_083509096.1

17. Glycogen synthase (ADPGlc), EC 2.4.1.21
   ADPglucose -> ADP + Glycogen + H+  (cytosol)
   Genes: WP_058381980.1 or WP_058383628.1